beta-1,4-D-mannosyl-N-acetyl-D-glucosamine degradation in Hypericibacter adhaerens
Subsystem of Hypericibacter-adhaerens (paromita98/RECONSTRUCTION-OF-GENOME-SCALE-METABOLIC-MODEL), a genome-scale metabolic model of Hypericibacter adhaerens. It holds 3 reactions and 2 genes.

reaction | equation | compartment | EC | gene rule | PMID
D-mannose-6-phosphate aldose-ketose-isomerase | D-mannose-6-phosphate <-> D-fructose-6-phosphate | cytosol | 5.3.1.8 | NZ_CP042582_1_4174878_4176278 | -
D-Mannose 6-phosphate 1,6-phosphomutase | D-mannose-6-phosphate <-> D-Mannose1-phosphate | cytosol | 5.4.2.8, 2.7.5.7 | NZ_CP042582_1_1564666_1565994 | -
D-mannose-6-phosphate aldose-ketose-isomerase | D-mannose-6-phosphate <-> 6-O-phosphonato-beta-D-fructofuranose | cytosol | 5.3.1.8 | NZ_CP042582_1_4174878_4176278 | -

Genes: NZ_CP042582_1_4174878_4176278, NZ_CP042582_1_1564666_1565994